Tyrosine metabolism - Nitrosopumilus maritimus
KEGG pathway nmr00350
Organism: Nitrosopumilus maritimus (Prokaryotes > Archaea > Nitrososphaerota > Nitrosopumilus)
Projected from a reference pathway through KEGG orthologs, so not all of it need apply to this organism.
Class: Metabolism > Amino acid metabolism

Reactions
L-Tyrosine <=> 3-(4-Hydroxyphenyl)pyruvate. L-Tyrosine + 2-Oxoglutarate <=> 3-(4-Hydroxyphenyl)pyruvate + L-Glutamate (R00734, EC 2.6.1.1, 2.6.1.9). Catalysed by aspartate aminotransferase: Nmar_0546, Nmar_0865; histidinol-phosphate aminotransferase: Nmar_1557.
Succinate semialdehyde => Succinate. Succinate semialdehyde + NAD+ + H2O <=> Succinate + NADH + H+ (R00713, EC 1.2.1.16). Catalysed by succinate-semialdehyde dehydrogenase / glutarate-semialdehyde dehydrogenase: Nmar_1608.
Succinate semialdehyde => Succinate. Succinate semialdehyde + NADP+ + H2O <=> Succinate + NADPH + H+ (R00714, EC 1.2.1.16, 1.2.1.79). Catalysed by succinate-semialdehyde dehydrogenase / glutarate-semialdehyde dehydrogenase: Nmar_1608.
3,4-Dihydroxyphenylethyleneglycol <=> 3,4-Dihydroxymandelaldehyde. 3,4-Dihydroxyphenylethyleneglycol + NAD+ <=> 3,4-Dihydroxymandelaldehyde + NADH + H+ (R04880, EC 1.1.1.1). Catalysed by alcohol dehydrogenase, propanol-preferring: Nmar_0523, Nmar_1193.
